# Amino acid metabolism > aspartate group amino acid biosynthesis > aspartate-derived amino acids > threonine

Organism: Arabidopsis thaliana
Source: MapMan bin assignment (MapMan store resource 532)

Amino acid metabolism > aspartate group amino acid biosynthesis > aspartate-derived amino acids > threonine > threonine synthase (2):
- AT1G72810 (Pyridoxal-5'-phosphate-dependent enzyme family protein)
- MTO2 (Pyridoxal-5'-phosphate-dependent enzyme family protein)

Identifier: 4.2.2.7
Parent bin: Amino acid metabolism > aspartate group amino acid biosynthesis > aspartate-derived amino acids
Child terms with annotated genes: Amino acid metabolism > aspartate group amino acid biosynthesis > aspartate-derived amino acids > threonine > threonine synthase (2)
